Organism: Musa acuminata
Source: MapMan bin assignment (PLAZA 5.0)

TRAPP-I complex (8):
Ma09_g27640, Ma05_g25770, Ma10_g25010, Ma06_g04470, Ma11_g18740, Ma01_g00290, Ma06_g03980, Ma10_g29310

MapMan bin: Vesicle trafficking > ER export trafficking > vesicle tethering
Identifier: 22.1.3
Parent bin: Vesicle trafficking > ER export trafficking
Child terms with annotated genes: Vesicle trafficking > ER export trafficking > vesicle tethering > TRAPP-I tethering complex (8)
